Fatty acid biosynthesis in unclassified Opitutae (metagenomic species pangenome msp_0672)
Subsystem of Gut microbiome atlas model msp_0672, a genome-scale metabolic model of unclassified Opitutae (metagenomic species pangenome msp_0672). It holds 38 reactions.
The model file names no subsystems; reactions are grouped by the subsystem or pathway that their identifiers have in BiGG, VMH, KEGG or MetaCyc, so a group may be only a fragment of its pathway.

reaction | equation | compartment | EC | gene rule | PMID
Acetyl-CoA:carbon-dioxide ligase (ADP-forming) | ATP + Acetyl-CoA + H2CO3 <-> ADP + Phosphate + H+ + Malonyl-CoA | cytosol | 6.4.1.2 | - | -
malonyl-ACP:[acyl-carrier-protein] transferase | Malonyl-CoA + ACP <-> CoA + Malonyl-acyl-carrierprotein- | cytosol | 2.3.1.0, 2.3.1.39, 2.3.1.85, 2.3.1.86 | - | -
Octanoyl-[acyl-carrier protein]:malonyl-[acyl-carrier-protein] | H+ + Octanoyl-ACP + Malonyl-acyl-carrierprotein- -> CO2 + 3-oxodecanoyl-acp + ACP | cytosol | 2.3.1.41, 2.3.1.85, 2.3.1.86, 2.3.1.179, 2.3.1.180 | - | -
(3R)-3-Hydroxydecanoyl-[acyl-carrier-protein]:NADP+ oxidoreductase | NADPH + H+ + 3-oxodecanoyl-acp -> NADP + (R)-3-Hydroxydecanoyl-[acyl-carrier protein] | cytosol | 1.1.1.100, 2.3.1.85, 2.3.1.86 | - | -
(3R)-3-Hydroxybutanoyl-[acyl-carrier-protein] hydro-lyase | (R)-3-Hydroxydecanoyl-[acyl-carrier protein] <-> H2O + (2E)-Decenoyl-[acp] | cytosol | 2.3.1.85, 2.3.1.86, 4.2.1.58, 4.2.1.60, 4.2.1.61 | - | -
Decanoyl-[acyl-carrier protein]:malonyl-CoA | NADH + H+ + (2E)-Decenoyl-[acp] -> NAD + Decanoyl-ACP | cytosol | 1.3.1.9, 2.3.1.86 | - | -
Decanoyl-[acyl-carrier protein]:malonyl-[acyl-carrier-protein] | H+ + Decanoyl-ACP + Malonyl-acyl-carrierprotein- -> CO2 + 3-oxododecanoyl-acp + ACP | cytosol | 2.3.1.41, 2.3.1.85, 2.3.1.86, 2.3.1.179, 2.3.1.180 | - | -
(3R)-3-Hydroxydodecanoyl-[acyl-carrier-protein]:NADP+ oxidoreductase | NADPH + H+ + 3-oxododecanoyl-acp -> NADP + D-3-Hydroxydodecanoyl-[acp] | cytosol | 1.1.1.100, 2.3.1.85, 2.3.1.86 | - | -
(3R)-3-Hydroxybutanoyl-[acyl-carrier-protein] hydro-lyase | D-3-Hydroxydodecanoyl-[acp] <-> H2O + (2E)-Dodecenoyl-[acp] | cytosol | 2.3.1.85, 2.3.1.86, 4.2.1.58, 4.2.1.60, 4.2.1.61 | - | -
Dodecanoyl-[acyl-carrier protein]:malonyl-CoA | NADH + H+ + (2E)-Dodecenoyl-[acp] -> NAD + Dodecanoyl-ACP | cytosol | 1.3.1.9, 2.3.1.86 | - | -
dodecanoyl-[acyl-carrier-protein]:malonyl-[acyl-carrier-protein] | H+ + Dodecanoyl-ACP + Malonyl-acyl-carrierprotein- -> CO2 + 3-oxotetradecanoyl-acp + ACP | cytosol | 2.3.1.41, 2.3.1.85, 2.3.1.86, 2.3.1.179, 2.3.1.180 | - | -
(3R)-3-Hydroxytetradecanoyl-[acyl-carrier-protein]:NADP+ | NADPH + H+ + 3-oxotetradecanoyl-acp -> NADP + HMA | cytosol | 1.1.1.100, 2.3.1.85, 2.3.1.86 | - | -
(3R)-3-Hydroxypalmitoyl-[acyl-carrier-protein] hydro-lyase | HMA <-> H2O + (2E)-Tetradecenoyl-[acp] | cytosol | 2.3.1.85, 2.3.1.86, 4.2.1.61 | - | -
Tetradecanoyl-[acyl-carrier protein]:malonyl-CoA | NADH + H+ + (2E)-Tetradecenoyl-[acp] -> NAD + Myristoyl-ACP | cytosol | 1.3.1.9, 2.3.1.86 | - | -
Tetradecanoyl-[acyl-carrier protein]:malonyl-[acyl-carrier-protein] | H+ + Myristoyl-ACP + Malonyl-acyl-carrierprotein- -> CO2 + 3-oxohexadecanoyl-acp + ACP | cytosol | 2.3.1.41, 2.3.1.85, 2.3.1.86, 2.3.1.179, 2.3.1.180 | - | -
(3R)-3-Hydroxypalmitoyl-[acyl-carrier-protein]:NADP+ oxidoreductase | NADPH + H+ + 3-oxohexadecanoyl-acp -> NADP + R-3-hydroxypalmitoyl-acyl-carrierprotein- | cytosol | 1.1.1.100, 2.3.1.85, 2.3.1.86 | - | -
(3R)-3-Hydroxypalmitoyl-[acyl-carrier-protein] hydro-lyase | R-3-hydroxypalmitoyl-acyl-carrierprotein- <-> H2O + (2E)-Hexadecenoyl-[acp] | cytosol | 2.3.1.85, 2.3.1.86, 4.2.1.61 | - | -
Hexadecanoyl-[acyl-carrier protein]:malonyl-CoA | NADH + H+ + (2E)-Hexadecenoyl-[acp] -> NAD + hexadecanoyl-acp | cytosol | 1.3.1.9, 2.3.1.86 | - | -
Dodecanoyl-[acyl-carrier-protein] hydrolase | H2O + Dodecanoyl-ACP -> H+ + ddca + ACP | cytosol | 3.1.2.21, 3.1.2.14 | - | -
fatty-acyl-ACP hydrolase | H2O + Decanoyl-ACP -> H+ + Decanoate + ACP | cytosol | 3.1.2.14, 3.1.2.- | - | -
butyryl-[acyl-carrier protein]:malonyl-[acyl-carrier-protein] | H+ + Butyryl-ACP + Malonyl-acyl-carrierprotein- -> CO2 + 3-Oxohexanoyl-[acp] + ACP | cytosol | 2.3.1.41, 2.3.1.85, 2.3.1.86, 2.3.1.179, 2.3.1.180 | - | -
(3R)-3-Hydroxyhexanoyl-[acyl-carrier-protein]:NADP+ oxidoreductase | NADPH + H+ + 3-Oxohexanoyl-[acp] -> NADP + D-3-Hydroxyhexanoyl-[acp] | cytosol | 1.1.1.100, 2.3.1.85, 2.3.1.86 | - | -
(3R)-3-Hydroxybutanoyl-[acyl-carrier-protein] hydro-lyase | D-3-Hydroxyhexanoyl-[acp] <-> H2O + (2E)-Hexenoyl-[acp] | cytosol | 2.3.1.85, 2.3.1.86, 4.2.1.58 | - | -
Hexanoyl-[acyl-carrier protein]:malonyl-CoA | NADH + H+ + (2E)-Hexenoyl-[acp] -> NAD + Hexanoyl-ACP | cytosol | 1.3.1.9, 2.3.1.86 | - | -
hexanoyl-[acyl-carrier protein]:malonyl-[acyl-carrier-protein] | H+ + Hexanoyl-ACP + Malonyl-acyl-carrierprotein- -> CO2 + 3-oxooctanoyl-acp + ACP | cytosol | 2.3.1.41, 2.3.1.85, 2.3.1.86, 2.3.1.179, 2.3.1.180 | - | -
(3R)-3-Hydroxyoctanoyl-[acyl-carrier-protein]:NADP+ oxidoreductase | NADPH + H+ + 3-oxooctanoyl-acp -> NADP + (R)-3-Hydroxyoctanoyl-[acyl-carrier protein] | cytosol | 1.1.1.100, 2.3.1.85, 2.3.1.86 | - | -
(3R)-3-Hydroxybutanoyl-[acyl-carrier-protein] hydro-lyase | (R)-3-Hydroxyoctanoyl-[acyl-carrier protein] <-> H2O + (2E)-Octenoyl-[acp] | cytosol | 2.3.1.85, 2.3.1.86, 4.2.1.58, 4.2.1.59, 4.2.1.61 | - | -
Octanoyl-[acyl-carrier protein]:malonyl-CoA | NADH + H+ + (2E)-Octenoyl-[acp] -> NAD + Octanoyl-ACP | cytosol | 1.3.1.9, 2.3.1.86 | - | -
fatty-acyl-ACP hydrolase | H2O + Octanoyl-ACP -> H+ + octanoate + ACP | cytosol | 3.1.2.14, 3.1.2.- | - | -
Acyl-[acyl-carrier-protein]:malonyl-[acyl-carrier-protein] | H+ + Malonyl-acyl-carrierprotein- + Acetyl-ACP -> CO2 + Acetoacetyl-ACP + ACP | cytosol | 2.3.1.41, 2.3.1.85, 2.3.1.86, 2.3.1.179, 2.3.1.180 | - | -
(3R)-3-Hydroxybutanoyl-[acyl-carrier protein]:NADP+ oxidoreductase | NADP + (R)-3-Hydroxybutanoyl-[acyl-carrier protein] <-> NADPH + H+ + Acetoacetyl-ACP | cytosol | 1.1.1.100, 2.3.1.85, 2.3.1.86 | - | -
Palmitate:CoA ligase (AMP-forming) | ATP + CoA + H+ + Palmitate -> PPi + AMP + Palmitoyl-CoA | cytosol | 6.2.1.3 | - | -
(3R)-3-Hydroxybutanoyl-[acyl-carrier-protein] hydro-lyase | (R)-3-Hydroxybutanoyl-[acyl-carrier protein] <-> H2O + But-2-enoyl-[acyl-carrier protein] | cytosol | 4.2.1.58 | - | -
Butyryl-[acyl-carrier protein]:malonyl-CoA | NADH + H+ + But-2-enoyl-[acyl-carrier protein] -> NAD + Butyryl-ACP | cytosol | 1.3.1.9, 2.3.1.86 | - | -
Oleoyl-[acyl-carrier-protein] hydrolase | H2O + Octadecenoyl-ACP -> H+ + Oleate + ACP | cytosol | 3.1.2.14 | - | -
3oxoacyl-acp reductase (c18:0) | NADPH + H+ + 3-Oxostearoyl-[acp] -> NADP + 3-Hydroxystearoyl-[acp] | cytosol | 1.1.1.100 | - | -
3hydroxyacyl-acp dehydratase (c18:0) | H2O + (2E)-Octadecenoyl-[acp] -> 3-Hydroxystearoyl-[acp] | cytosol | 4.2.1.- | - | -
fatty-acyl-ACP hydrolase | H2O + Octadecanoyl-ACP -> H+ + ocdca + ACP | cytosol | 3.1.2.14 | - | -